Organism: Aminipila luticellarii JN-18, genome GCF_004103735.1 (Clostridia); 11 of 21 orthologous groups of one pathway present.

- TufA, Translation elongation factor EF-Tu, a GTPase (COG0050): EQM06_RS09955 (WP_128746293.1, 397 aa)
- Pth, Peptidyl-tRNA hydrolase (COG0193; EC 3.1.1.29): EQM06_RS04325 (WP_128745169.1, 196 aa)
  an N-acyl-L-alpha-aminoacyl-tRNA + H2O = an N-acyl-L-amino acid + a tRNA + H(+)
- PrfA, Protein chain release factor RF1 (COG0216): EQM06_RS01130 (WP_128744592.1, 353 aa)
- Efp, Translation elongation factor P (EF-P)/translation initiation factor 5A (eIF-5A) (COG0231): EQM06_RS06270 (WP_128745520.1, 186 aa)
- Tsf, Translation elongation factor EF-Ts (COG0264): EQM06_RS07760 (WP_128745791.1, 304 aa)
- InfC, Translation initiation factor IF-3 (COG0290): EQM06_RS05745 (WP_128745420.1, 172 aa), EQM06_RS07445 (WP_269140041.1, 171 aa)
- InfA, Translation initiation factor IF-1 (COG0361): EQM06_RS01875 (WP_128744730.1, 72 aa)
- FusA, Translation elongation factor EF-G, a GTPase (COG0480): EQM06_RS02725 (WP_128744885.1, 883 aa), EQM06_RS09960 (WP_128746294.1, 687 aa), EQM06_RS10155 (WP_128746331.1, 652 aa)
- InfB, Translation initiation factor IF-2, a GTPase (COG0532): EQM06_RS13150 (WP_269140042.1, 589 aa)
- PrfB, Protein chain release factor PrfB (COG1186): EQM06_RS11560 (WP_128746514.1, 373 aa)
- PrfC, Peptide chain release factor RF-3 (COG4108): EQM06_RS06670 (WP_128745592.1, 529 aa)
Not found in this genome: SUI1 (COG0023), SUI2 (COG1093), GCD2 (COG1184), eRF1 (COG1503), GCD7 (COG1601), TIF6 (COG1976), EFB1 (COG2092), SelB (COG3276), TEF1 (COG5256), GCD11 (COG5257)

Pathway or system: Translation factors.
